# Predicted complex ACTN2-HORMAD2-PDLIM1
Organism: Homo sapiens
Complex Portal accession: CPX-12795

Components:
PDLIM1 (PDZ and LIM domain protein 1, UniProt O00151)
ACTN2 (Alpha-actinin-2, UniProt P35609)
HORMAD2 (HORMA domain-containing protein 2, UniProt Q8N7B1)

hu.MAP: huMAP3_11050.1
Evidence: machine learning method evidence used in automatic assertion (ECO:0008004)